Organism: Bifidobacterium castoris. Proteins placed by automatic annotation (unreviewed entries).

Other members. Genes: lspA (D2E22_1160, A0A430F794)

Pathway: lipoprotein biosynthesis (signal peptide cleavage) (protein modification) in Bifidobacterium castoris.
